Organism: Clostridium colinum DSM 6011, genome GCF_940677205.1 (Clostridia); 1 of 8 orthologous groups of one pathway present.

- CysI, Sulfite reductase beta subunit (hemoprotein) (COG0155; EC 1.8.1.2): NBW53_RS00565 (WP_250278197.1, 518 aa)
Not found in this genome: CysN (COG2895), MET3 (COG2046), CysC (COG0529), CysH (COG0175), CysJ (COG0369), CysE (COG1045), CysK (COG0031)

Pathway or system: Cysteine biosynthesis.
